Protein biosynthesis > translation initiation > eIF2A-eIF5B initiator tRNA carrier complex > Met-tRNA positioning component eIF5B
Aquilegia oxysepala, MapMan bin assignment (PLAZA 5.0)

Identifier: 17.4.3.2
Parent bin: Protein biosynthesis > translation initiation > eIF2A-eIF5B initiator tRNA carrier complex

Genes assigned to this bin (2):
- Aqoxy5G00841
- Aqoxy5G01312
